Organism: Oryza sativa Indica Group
Source: PlantRegMap (part 4 of 9)
Method: promoter scan with the factor's binding motif, no further support

Genes with the motif in their promoter, continued:
BGIOSGA002353, BGIOSGA007360, BGIOSGA009817, BGIOSGA008542, BGIOSGA014547, BGIOSGA009623, BGIOSGA027002, BGIOSGA000299, BGIOSGA033176, BGIOSGA012355, BGIOSGA015042, BGIOSGA013439, BGIOSGA028713, BGIOSGA029487, BGIOSGA013444, BGIOSGA027851, BGIOSGA001076, BGIOSGA038004, BGIOSGA011075, BGIOSGA003434, BGIOSGA021916, BGIOSGA018882, BGIOSGA011558, BGIOSGA012416, BGIOSGA024146,
BGIOSGA029084, BGIOSGA011624, BGIOSGA040628, BGIOSGA016326, BGIOSGA012946, BGIOSGA025301, BGIOSGA011875, BGIOSGA036745, BGIOSGA034697, BGIOSGA020531, BGIOSGA034118, BGIOSGA013721, BGIOSGA020599, BGIOSGA004182, BGIOSGA008203, BGIOSGA001671, BGIOSGA014022, BGIOSGA023708, BGIOSGA001984, BGIOSGA017721, BGIOSGA037866, BGIOSGA013941, BGIOSGA007760, BGIOSGA009445, BGIOSGA008633,
BGIOSGA003242, BGIOSGA003129, BGIOSGA039901, BGIOSGA017161, BGIOSGA036286, BGIOSGA017650, BGIOSGA035165, BGIOSGA027636, BGIOSGA022590, BGIOSGA022350, BGIOSGA019763, BGIOSGA034100, BGIOSGA004324, BGIOSGA009264, BGIOSGA017576, BGIOSGA000867, BGIOSGA031163, BGIOSGA029176, BGIOSGA000844, BGIOSGA021309, BGIOSGA011570, BGIOSGA027944, BGIOSGA012331, BGIOSGA001737, BGIOSGA025727,
BGIOSGA018817, BGIOSGA024466, BGIOSGA009957, BGIOSGA003104, BGIOSGA026086, BGIOSGA029540, BGIOSGA029971, BGIOSGA035367, BGIOSGA023566, BGIOSGA019949, BGIOSGA015113, BGIOSGA000251, BGIOSGA025726, BGIOSGA012451, BGIOSGA013481, BGIOSGA011262, BGIOSGA005137, BGIOSGA004510, BGIOSGA004861, BGIOSGA039030, BGIOSGA028316, BGIOSGA013290, BGIOSGA022370, BGIOSGA015095, BGIOSGA012363,
BGIOSGA015234, BGIOSGA011601, BGIOSGA023709, BGIOSGA003598, BGIOSGA003535, BGIOSGA019318, BGIOSGA003092, BGIOSGA034986, BGIOSGA029767, BGIOSGA003038, BGIOSGA014942, BGIOSGA005881, BGIOSGA014937, BGIOSGA004947, BGIOSGA034853, BGIOSGA014519, BGIOSGA012680, BGIOSGA026350, BGIOSGA038709, BGIOSGA021444, BGIOSGA013005, BGIOSGA016097, BGIOSGA028655, BGIOSGA025916, BGIOSGA002900,
BGIOSGA030967, BGIOSGA022347, BGIOSGA020508, BGIOSGA026295, BGIOSGA037091, BGIOSGA028054, BGIOSGA032301, BGIOSGA035113, BGIOSGA021117, BGIOSGA014224, BGIOSGA007498, BGIOSGA037083, BGIOSGA024949, BGIOSGA029433, BGIOSGA019216, BGIOSGA024484, BGIOSGA018524, BGIOSGA020964, BGIOSGA008396, BGIOSGA037443, BGIOSGA015606, BGIOSGA016879, BGIOSGA008816, BGIOSGA027631, BGIOSGA018714,
BGIOSGA030950, BGIOSGA032437, BGIOSGA026178, BGIOSGA028078, BGIOSGA004951, BGIOSGA013153, BGIOSGA020778, BGIOSGA037348, BGIOSGA025978, BGIOSGA035443, BGIOSGA017216, BGIOSGA000494, BGIOSGA019183, BGIOSGA031619, BGIOSGA020146, BGIOSGA003026, BGIOSGA009821, BGIOSGA014889, BGIOSGA036739, BGIOSGA037483, BGIOSGA025045, BGIOSGA000257, BGIOSGA032057, BGIOSGA035269, BGIOSGA035348,
BGIOSGA018689, BGIOSGA026033, BGIOSGA010619, BGIOSGA025155, BGIOSGA011506, BGIOSGA027795, BGIOSGA034821, BGIOSGA031155, BGIOSGA021768, BGIOSGA000743, BGIOSGA034382, BGIOSGA014056, BGIOSGA035159, BGIOSGA027907, BGIOSGA038791, BGIOSGA020890, BGIOSGA033767, BGIOSGA009009, BGIOSGA010223, BGIOSGA005446, BGIOSGA001900, BGIOSGA037223, BGIOSGA001287, BGIOSGA007370, BGIOSGA036318,
BGIOSGA020795, BGIOSGA024909, BGIOSGA005613, BGIOSGA021098, BGIOSGA004511, BGIOSGA031148, BGIOSGA032668, BGIOSGA003032, BGIOSGA009005, BGIOSGA002743, BGIOSGA029493, BGIOSGA036244, BGIOSGA001214, BGIOSGA005051, BGIOSGA026715, BGIOSGA005530, BGIOSGA012758, BGIOSGA025918, BGIOSGA036886, BGIOSGA036094, BGIOSGA037448, BGIOSGA021528, BGIOSGA036008, BGIOSGA024580, BGIOSGA005947,
BGIOSGA009671, BGIOSGA026489, BGIOSGA021760, BGIOSGA003503, BGIOSGA007246, BGIOSGA032764, BGIOSGA015065, BGIOSGA018025, BGIOSGA004694, BGIOSGA036102, BGIOSGA020206, BGIOSGA013026, BGIOSGA025912, BGIOSGA020634, BGIOSGA036373, BGIOSGA025244, BGIOSGA008069, BGIOSGA010767, BGIOSGA003694, BGIOSGA026890, BGIOSGA020799, BGIOSGA028051, BGIOSGA038493, BGIOSGA003616, BGIOSGA003436,
BGIOSGA038479, BGIOSGA016452, BGIOSGA025874, BGIOSGA002042, BGIOSGA005706, BGIOSGA021751, BGIOSGA013521, BGIOSGA013420, BGIOSGA029977, BGIOSGA023889, BGIOSGA009429, BGIOSGA002488, BGIOSGA024502, BGIOSGA003133, BGIOSGA031994, BGIOSGA008861, BGIOSGA023265, BGIOSGA023431, BGIOSGA013620, BGIOSGA010459, BGIOSGA005317, BGIOSGA029389, BGIOSGA026503, BGIOSGA029062, BGIOSGA020629,
BGIOSGA021478, BGIOSGA009343, BGIOSGA009791, BGIOSGA009892, BGIOSGA033586, BGIOSGA030256, BGIOSGA017866, BGIOSGA037079, BGIOSGA009831, BGIOSGA001081, BGIOSGA022713, BGIOSGA028041, BGIOSGA007453, BGIOSGA007530, BGIOSGA029993, BGIOSGA024248, BGIOSGA034405, BGIOSGA018883, BGIOSGA001086, BGIOSGA006258, BGIOSGA011933, BGIOSGA001010, BGIOSGA035393, BGIOSGA002486, BGIOSGA005611,
BGIOSGA006259, BGIOSGA024011, BGIOSGA033861, BGIOSGA022253, BGIOSGA018921, BGIOSGA036501, BGIOSGA033089, BGIOSGA014880, BGIOSGA013478, BGIOSGA029174, BGIOSGA009097, BGIOSGA001968, BGIOSGA023560, BGIOSGA037832, BGIOSGA009618, BGIOSGA005619, BGIOSGA016432, BGIOSGA027162, BGIOSGA014845, BGIOSGA029776, BGIOSGA016280, BGIOSGA013820, BGIOSGA023427, BGIOSGA039015, BGIOSGA003964,
BGIOSGA032453, BGIOSGA011901, BGIOSGA005450, BGIOSGA011316, BGIOSGA038575, BGIOSGA012686, BGIOSGA037286, BGIOSGA006439, BGIOSGA034608, BGIOSGA024905, BGIOSGA010142, BGIOSGA023218, BGIOSGA036620, BGIOSGA033548, BGIOSGA017410, BGIOSGA029830, BGIOSGA019370, BGIOSGA016385, BGIOSGA013087, BGIOSGA022170, BGIOSGA028877, BGIOSGA002095, BGIOSGA030001, BGIOSGA040476, BGIOSGA029216,
BGIOSGA029597, BGIOSGA001975, BGIOSGA000942, BGIOSGA013520, BGIOSGA033989, BGIOSGA030709, BGIOSGA015133, BGIOSGA010751, BGIOSGA028988, BGIOSGA021700, BGIOSGA025162, BGIOSGA003723, BGIOSGA018416, BGIOSGA022969, BGIOSGA026155, BGIOSGA000206, BGIOSGA019174, BGIOSGA004931, BGIOSGA027972, BGIOSGA031222, BGIOSGA032975, BGIOSGA027359, BGIOSGA037457, BGIOSGA007339, BGIOSGA028323,
BGIOSGA008180, BGIOSGA007256, BGIOSGA010668, BGIOSGA037324, BGIOSGA002536, BGIOSGA036856, BGIOSGA009003, BGIOSGA008189, BGIOSGA025984, BGIOSGA027432, BGIOSGA025266, BGIOSGA034875, BGIOSGA002214, BGIOSGA000271, BGIOSGA012116, BGIOSGA012058, BGIOSGA019144, BGIOSGA018041, BGIOSGA003084, BGIOSGA002462, BGIOSGA020620, BGIOSGA019048, BGIOSGA032969, BGIOSGA016429, BGIOSGA023860,
BGIOSGA030706, BGIOSGA022213, BGIOSGA037385, BGIOSGA013673, BGIOSGA033375, BGIOSGA023192, BGIOSGA002381, BGIOSGA035067, BGIOSGA040278, BGIOSGA011842, BGIOSGA004026, BGIOSGA032948, BGIOSGA028022, BGIOSGA024548, BGIOSGA030114, BGIOSGA013378, BGIOSGA007936, BGIOSGA018087, BGIOSGA004832, BGIOSGA029192, BGIOSGA011449, BGIOSGA021979, BGIOSGA034260, BGIOSGA030182, BGIOSGA035739,
BGIOSGA007046, BGIOSGA031735, BGIOSGA004849, BGIOSGA020030, BGIOSGA007144, BGIOSGA022209, BGIOSGA024289, BGIOSGA030921, BGIOSGA011521, BGIOSGA035221, BGIOSGA001338, BGIOSGA006021, BGIOSGA006489, BGIOSGA018371, BGIOSGA007054, BGIOSGA024768, BGIOSGA004986, BGIOSGA020837, BGIOSGA020207, BGIOSGA030012, BGIOSGA017480, BGIOSGA015412, BGIOSGA030833, BGIOSGA017515, BGIOSGA015505,
BGIOSGA007567, BGIOSGA003969, BGIOSGA024223, BGIOSGA026807, BGIOSGA013093, BGIOSGA009096, BGIOSGA036341, BGIOSGA040688, BGIOSGA014033, BGIOSGA027266, BGIOSGA030804, BGIOSGA036810, BGIOSGA003377, BGIOSGA029115, BGIOSGA010147, BGIOSGA034806, BGIOSGA032767, BGIOSGA028723, BGIOSGA009762, BGIOSGA003276, BGIOSGA016544, BGIOSGA014636, BGIOSGA010747, BGIOSGA027719, BGIOSGA017934,
BGIOSGA008563, BGIOSGA015091, BGIOSGA033401, BGIOSGA013954, BGIOSGA012444, BGIOSGA010540, BGIOSGA029727, BGIOSGA020110, BGIOSGA004423, BGIOSGA008847, BGIOSGA024752, BGIOSGA006931, BGIOSGA011536, BGIOSGA037177, BGIOSGA026818, BGIOSGA021017, BGIOSGA001441, BGIOSGA026540, BGIOSGA026442, BGIOSGA025241, BGIOSGA009878, BGIOSGA008890, BGIOSGA020169, BGIOSGA019977, BGIOSGA035599,
BGIOSGA018596, BGIOSGA036313, BGIOSGA000236, BGIOSGA001435, BGIOSGA010764, BGIOSGA010644, BGIOSGA040675, BGIOSGA006979, BGIOSGA037174, BGIOSGA009784, BGIOSGA006679, BGIOSGA013236, BGIOSGA023243, BGIOSGA003448, BGIOSGA007160, BGIOSGA031778, BGIOSGA038602, BGIOSGA036591, BGIOSGA012612, BGIOSGA010119, BGIOSGA030466, BGIOSGA007993, BGIOSGA014470, BGIOSGA015611, BGIOSGA000879,
BGIOSGA025755, BGIOSGA014491, BGIOSGA007044, BGIOSGA012531, BGIOSGA022609, BGIOSGA030191, BGIOSGA006833, BGIOSGA019252, BGIOSGA016388, BGIOSGA003807, BGIOSGA031924, BGIOSGA000309, BGIOSGA001506, BGIOSGA025354, BGIOSGA026044, BGIOSGA006857, BGIOSGA028098, BGIOSGA023543, BGIOSGA033719, BGIOSGA015811, BGIOSGA013540, BGIOSGA030439, BGIOSGA022279, BGIOSGA014967, BGIOSGA012460,
BGIOSGA037976, BGIOSGA030668, BGIOSGA027293, BGIOSGA009949, BGIOSGA015210, BGIOSGA017750, BGIOSGA004937, BGIOSGA008595, BGIOSGA012060, BGIOSGA006481, BGIOSGA036984, BGIOSGA000977, BGIOSGA031145, BGIOSGA000976, BGIOSGA025431, BGIOSGA036057, BGIOSGA017234, BGIOSGA024081, BGIOSGA014507, BGIOSGA039586, BGIOSGA017859, BGIOSGA018529, BGIOSGA005052, BGIOSGA035849, BGIOSGA015033,
BGIOSGA025895, BGIOSGA009273, BGIOSGA021646, BGIOSGA009747, BGIOSGA028971, BGIOSGA031259, BGIOSGA028770, BGIOSGA022817, BGIOSGA036462, BGIOSGA014315, BGIOSGA028879, BGIOSGA004901, BGIOSGA034748, BGIOSGA020696, BGIOSGA000661, BGIOSGA013178, BGIOSGA016270, BGIOSGA036411, BGIOSGA020652, BGIOSGA034396, BGIOSGA040122, BGIOSGA026827, BGIOSGA014476, BGIOSGA017567, BGIOSGA027050,
BGIOSGA003323, BGIOSGA029880, BGIOSGA037566, BGIOSGA001750, BGIOSGA028052, BGIOSGA008569, BGIOSGA000232, BGIOSGA035541, BGIOSGA023355, BGIOSGA037906, BGIOSGA019661, BGIOSGA026627, BGIOSGA033878, BGIOSGA005560, BGIOSGA038501, BGIOSGA020910, BGIOSGA022317, BGIOSGA032340, BGIOSGA015701, BGIOSGA022218, BGIOSGA000499, BGIOSGA022281, BGIOSGA006101, BGIOSGA028831, BGIOSGA013209,
BGIOSGA027667, BGIOSGA029701, BGIOSGA019333, BGIOSGA035883, BGIOSGA014935, BGIOSGA023884, BGIOSGA028572, BGIOSGA033202, BGIOSGA005885, BGIOSGA000654, BGIOSGA030854, BGIOSGA022653, BGIOSGA006264, BGIOSGA008739, BGIOSGA038463, BGIOSGA037054, BGIOSGA017401, BGIOSGA026366, BGIOSGA007617, BGIOSGA012805, BGIOSGA039920, BGIOSGA022227, BGIOSGA006774, BGIOSGA017630, BGIOSGA031323,
BGIOSGA022659, BGIOSGA020571, BGIOSGA010546, BGIOSGA013759, BGIOSGA032647, BGIOSGA035051, BGIOSGA009597, BGIOSGA002746, BGIOSGA031377, BGIOSGA021001, BGIOSGA012397, BGIOSGA005745, BGIOSGA036470, BGIOSGA006553, BGIOSGA011311, BGIOSGA035679, BGIOSGA031748, BGIOSGA013991, BGIOSGA002399, BGIOSGA021570, BGIOSGA018204, BGIOSGA023660, BGIOSGA023097, BGIOSGA027624, BGIOSGA022812,
BGIOSGA031772, BGIOSGA007292, BGIOSGA015617, BGIOSGA007532, BGIOSGA014108, BGIOSGA031299, BGIOSGA025680, BGIOSGA023191, BGIOSGA006390, BGIOSGA017770, BGIOSGA018318, BGIOSGA030628, BGIOSGA004643, BGIOSGA010525, BGIOSGA021375, BGIOSGA034944, BGIOSGA003908, BGIOSGA029672, BGIOSGA008540, BGIOSGA007914, BGIOSGA015134, BGIOSGA003510, BGIOSGA012676, BGIOSGA014200, BGIOSGA024031,
BGIOSGA023428, BGIOSGA011169, BGIOSGA009868, BGIOSGA019769, BGIOSGA029029, BGIOSGA029461, BGIOSGA019292, BGIOSGA000377, BGIOSGA026729, BGIOSGA029244, BGIOSGA006035, BGIOSGA037687, BGIOSGA019872, BGIOSGA033627, BGIOSGA007343, BGIOSGA024336, BGIOSGA007519, BGIOSGA034690, BGIOSGA023016, BGIOSGA012450, BGIOSGA005400, BGIOSGA019239, BGIOSGA026069, BGIOSGA001503, BGIOSGA011791,
BGIOSGA002659, BGIOSGA018681, BGIOSGA005247, BGIOSGA007222, BGIOSGA010662, BGIOSGA024495, BGIOSGA024462, BGIOSGA030864, BGIOSGA008284, BGIOSGA018773, BGIOSGA004883, BGIOSGA012718, BGIOSGA027319, BGIOSGA038843, BGIOSGA002914, BGIOSGA037746, BGIOSGA009897, BGIOSGA028352, BGIOSGA020672, BGIOSGA036494, BGIOSGA009677, BGIOSGA033386, BGIOSGA005667, BGIOSGA026031, BGIOSGA028423,
BGIOSGA031600, BGIOSGA035136, BGIOSGA029995, BGIOSGA003358, BGIOSGA034606, BGIOSGA018896, BGIOSGA021325, BGIOSGA014859, BGIOSGA008609, BGIOSGA013524, BGIOSGA014286, BGIOSGA005842, BGIOSGA006123, BGIOSGA009099, BGIOSGA005457, BGIOSGA029499, BGIOSGA012725, BGIOSGA026903, BGIOSGA017716, BGIOSGA016268, BGIOSGA007050, BGIOSGA012743, BGIOSGA013587, BGIOSGA026308, BGIOSGA027749,
BGIOSGA029303, BGIOSGA008091, BGIOSGA008521, BGIOSGA013494, BGIOSGA014117, BGIOSGA020647, BGIOSGA033222, BGIOSGA007027, BGIOSGA013845, BGIOSGA033305, BGIOSGA039477, BGIOSGA005979, BGIOSGA030041, BGIOSGA010492, BGIOSGA034970, BGIOSGA002181, BGIOSGA029592, BGIOSGA026782, BGIOSGA022693, BGIOSGA036740, BGIOSGA028424, BGIOSGA024378, BGIOSGA037725, BGIOSGA033204, BGIOSGA002943,
BGIOSGA019677, BGIOSGA032254, BGIOSGA011226, BGIOSGA004223, BGIOSGA033083, BGIOSGA000570, BGIOSGA008945, BGIOSGA029342, BGIOSGA014747, BGIOSGA020681, BGIOSGA037127, BGIOSGA010928, BGIOSGA025257, BGIOSGA005930, BGIOSGA024229, BGIOSGA013544, BGIOSGA003635, BGIOSGA012462, BGIOSGA015076, BGIOSGA015238, BGIOSGA018290, BGIOSGA023997, BGIOSGA022635, BGIOSGA033941, BGIOSGA009626,
BGIOSGA030686, BGIOSGA023065, BGIOSGA025775, BGIOSGA023419, BGIOSGA031877, BGIOSGA010166, BGIOSGA008835, BGIOSGA011930, BGIOSGA012112, BGIOSGA011859, BGIOSGA025181, BGIOSGA009536, BGIOSGA003742, BGIOSGA017982, BGIOSGA025105, BGIOSGA034519, BGIOSGA031690, BGIOSGA004762, BGIOSGA014719, BGIOSGA002999, BGIOSGA007313, BGIOSGA022436, BGIOSGA004660, BGIOSGA015217, BGIOSGA020823,
BGIOSGA027901, BGIOSGA021438, BGIOSGA006543, BGIOSGA016845, BGIOSGA021897, BGIOSGA017922, BGIOSGA015437, BGIOSGA034265, BGIOSGA030341, BGIOSGA026402, BGIOSGA026238, BGIOSGA039243, BGIOSGA037226, BGIOSGA036880, BGIOSGA024369, BGIOSGA038878, BGIOSGA007982, BGIOSGA010985, BGIOSGA030222, BGIOSGA005133, BGIOSGA024423, BGIOSGA036629, BGIOSGA036542, BGIOSGA024457, BGIOSGA000191,
BGIOSGA016786, BGIOSGA016019, BGIOSGA019588, BGIOSGA013294, BGIOSGA009233, BGIOSGA021160, BGIOSGA009399, BGIOSGA037620, BGIOSGA027852, BGIOSGA026586, BGIOSGA020221, BGIOSGA016128, BGIOSGA036202, BGIOSGA001494, BGIOSGA005292, BGIOSGA034232, BGIOSGA022362, BGIOSGA038131, BGIOSGA020277, BGIOSGA017519, BGIOSGA027652, BGIOSGA012803, BGIOSGA038487, BGIOSGA023104, BGIOSGA033465,
BGIOSGA028818, BGIOSGA028494, BGIOSGA017322, BGIOSGA007291, BGIOSGA032839, BGIOSGA026455, BGIOSGA011683, BGIOSGA002255, BGIOSGA023819, BGIOSGA022461, BGIOSGA030710, BGIOSGA023497, BGIOSGA009595, BGIOSGA032252, BGIOSGA021402, BGIOSGA014182, BGIOSGA011872, BGIOSGA020755, BGIOSGA001233, BGIOSGA001358, BGIOSGA028860, BGIOSGA002103, BGIOSGA034763, BGIOSGA025110, BGIOSGA014423,
BGIOSGA010835, BGIOSGA035072, BGIOSGA006802, BGIOSGA033608, BGIOSGA024508, BGIOSGA004181, BGIOSGA003102, BGIOSGA014692, BGIOSGA015497, BGIOSGA006083, BGIOSGA018978, BGIOSGA038480, BGIOSGA027992, BGIOSGA005968, BGIOSGA021099, BGIOSGA000312, BGIOSGA023806, BGIOSGA008984, BGIOSGA012206, BGIOSGA012929, BGIOSGA018962, BGIOSGA031975, BGIOSGA027906, BGIOSGA016424, BGIOSGA023371,
BGIOSGA039221, BGIOSGA016451, BGIOSGA002154, BGIOSGA034674, BGIOSGA016264, BGIOSGA027666, BGIOSGA009407, BGIOSGA000381, BGIOSGA011281, BGIOSGA030853, BGIOSGA015454, BGIOSGA015759, BGIOSGA005664, BGIOSGA038839, BGIOSGA029057, BGIOSGA030794, BGIOSGA040580, BGIOSGA007084, BGIOSGA026127, BGIOSGA005515, BGIOSGA004428, BGIOSGA003164, BGIOSGA001044, BGIOSGA016409, BGIOSGA020646,
BGIOSGA031464, BGIOSGA037191, BGIOSGA036010, BGIOSGA000549, BGIOSGA031946, BGIOSGA026803, BGIOSGA039630, BGIOSGA020536, BGIOSGA003674, BGIOSGA007486, BGIOSGA035061, BGIOSGA035565, BGIOSGA009014, BGIOSGA008539, BGIOSGA008020, BGIOSGA007364, BGIOSGA028565, BGIOSGA020300, BGIOSGA007352, BGIOSGA020229, BGIOSGA011828, BGIOSGA033529, BGIOSGA003015, BGIOSGA000030, BGIOSGA000479,
BGIOSGA021794, BGIOSGA024975, BGIOSGA006641, BGIOSGA015278, BGIOSGA032518, BGIOSGA013051, BGIOSGA005831, BGIOSGA031395, BGIOSGA031703, BGIOSGA024735, BGIOSGA021428, BGIOSGA031636, BGIOSGA005301, BGIOSGA029619, BGIOSGA030368, BGIOSGA027777, BGIOSGA015717, BGIOSGA026727, BGIOSGA007767, BGIOSGA026896, BGIOSGA028523, BGIOSGA020005, BGIOSGA019018, BGIOSGA026624, BGIOSGA023299,
BGIOSGA019850, BGIOSGA036680, BGIOSGA032802, BGIOSGA007435, BGIOSGA038908, BGIOSGA035662, BGIOSGA036247, BGIOSGA002775, BGIOSGA022511, BGIOSGA025076, BGIOSGA005239, BGIOSGA019602, BGIOSGA036374, BGIOSGA021102, BGIOSGA010826, BGIOSGA024679, BGIOSGA028680, BGIOSGA005432, BGIOSGA036904, BGIOSGA021329, BGIOSGA010447, BGIOSGA018180, BGIOSGA027597, BGIOSGA037427, BGIOSGA012857,
BGIOSGA007581, BGIOSGA020344, BGIOSGA011015, BGIOSGA007612, BGIOSGA000296, BGIOSGA020675, BGIOSGA001041, BGIOSGA021680, BGIOSGA030025, BGIOSGA037712, BGIOSGA038282, BGIOSGA020526, BGIOSGA002183, BGIOSGA006455, BGIOSGA005839, BGIOSGA026908, BGIOSGA013397, BGIOSGA025790, BGIOSGA024325, BGIOSGA012313, BGIOSGA039617, BGIOSGA029382, BGIOSGA005295, BGIOSGA032294, BGIOSGA013112,
BGIOSGA025578, BGIOSGA040708, BGIOSGA024206, BGIOSGA013147, BGIOSGA012438, BGIOSGA021368, BGIOSGA002526, BGIOSGA003876, BGIOSGA028449, BGIOSGA016107, BGIOSGA009968, BGIOSGA000355, BGIOSGA031575, BGIOSGA013154, BGIOSGA034227, BGIOSGA012724, BGIOSGA013870, BGIOSGA031042, BGIOSGA000582, BGIOSGA011286, BGIOSGA004001, BGIOSGA029537, BGIOSGA002896, BGIOSGA028037, BGIOSGA031389,
BGIOSGA003455, BGIOSGA030838, BGIOSGA017132, BGIOSGA007975, BGIOSGA035768, BGIOSGA035950, BGIOSGA005091, BGIOSGA006688, BGIOSGA026105, BGIOSGA036231, BGIOSGA019358, BGIOSGA019723, BGIOSGA033420, BGIOSGA022509, BGIOSGA033374, BGIOSGA015046, BGIOSGA024546, BGIOSGA009850, BGIOSGA017548, BGIOSGA034784, BGIOSGA000937, BGIOSGA014215, BGIOSGA009387, BGIOSGA036716, BGIOSGA019473,
BGIOSGA025390, BGIOSGA000534, BGIOSGA001726, BGIOSGA013100, BGIOSGA023539, BGIOSGA009823, BGIOSGA033116, BGIOSGA020913, BGIOSGA020205, BGIOSGA037889, BGIOSGA020557, BGIOSGA010027, BGIOSGA009600, BGIOSGA015632, BGIOSGA033201, BGIOSGA026129, BGIOSGA002996, BGIOSGA033759, BGIOSGA014374, BGIOSGA018593, BGIOSGA014096, BGIOSGA013286, BGIOSGA026448, BGIOSGA035256, BGIOSGA029651,
BGIOSGA037538, BGIOSGA019175, BGIOSGA010200, BGIOSGA013411, BGIOSGA026973, BGIOSGA015094, BGIOSGA006278, BGIOSGA038059, BGIOSGA017001, BGIOSGA023664, BGIOSGA032115, BGIOSGA019494, BGIOSGA015481, BGIOSGA001185, BGIOSGA000263, BGIOSGA015824, BGIOSGA038664, BGIOSGA034295, BGIOSGA033836, BGIOSGA005728, BGIOSGA017391, BGIOSGA011852, BGIOSGA031566, BGIOSGA015781, BGIOSGA017936,
BGIOSGA020970, BGIOSGA010273, BGIOSGA008121, BGIOSGA007895, BGIOSGA002166, BGIOSGA025876, BGIOSGA010995, BGIOSGA000028, BGIOSGA027399, BGIOSGA025928, BGIOSGA023793, BGIOSGA003727, BGIOSGA004821, BGIOSGA019570, BGIOSGA023869, BGIOSGA008754, BGIOSGA012447, BGIOSGA015167, BGIOSGA033449, BGIOSGA040480, BGIOSGA001226, BGIOSGA009240, BGIOSGA033768, BGIOSGA026134, BGIOSGA033594,
BGIOSGA018552, BGIOSGA021427, BGIOSGA032105, BGIOSGA009228, BGIOSGA010454, BGIOSGA009277, BGIOSGA028603, BGIOSGA030441, BGIOSGA020332, BGIOSGA031728, BGIOSGA007558, BGIOSGA036195, BGIOSGA039839, BGIOSGA015873, BGIOSGA021632, BGIOSGA005601, BGIOSGA000755, BGIOSGA000093, BGIOSGA013344, BGIOSGA024642, BGIOSGA003644, BGIOSGA005056, BGIOSGA011028, BGIOSGA028273, BGIOSGA014279,
BGIOSGA025826, BGIOSGA031483, BGIOSGA019710, BGIOSGA026826, BGIOSGA008157, BGIOSGA015369, BGIOSGA007337, BGIOSGA031015, BGIOSGA034502, BGIOSGA032066, BGIOSGA040482, BGIOSGA019029, BGIOSGA016391, BGIOSGA022080, BGIOSGA019004, BGIOSGA007578, BGIOSGA034663, BGIOSGA000404, BGIOSGA017072, BGIOSGA015179, BGIOSGA033979, BGIOSGA014804, BGIOSGA024469, BGIOSGA013874, BGIOSGA004567,
BGIOSGA019605, BGIOSGA028970, BGIOSGA007024, BGIOSGA018756, BGIOSGA014397, BGIOSGA002985, BGIOSGA031234, BGIOSGA023616, BGIOSGA019233, BGIOSGA011235, BGIOSGA000770, BGIOSGA004341, BGIOSGA038737, BGIOSGA027382, BGIOSGA017598, BGIOSGA032624, BGIOSGA021331, BGIOSGA029234, BGIOSGA004727, BGIOSGA006032, BGIOSGA027753, BGIOSGA028186, BGIOSGA023586, BGIOSGA027969, BGIOSGA009512,
BGIOSGA038781, BGIOSGA019277, BGIOSGA014011, BGIOSGA017863, BGIOSGA020284, BGIOSGA020217, BGIOSGA030241, BGIOSGA031277, BGIOSGA013849, BGIOSGA039544, BGIOSGA023325, BGIOSGA016516, BGIOSGA011343, BGIOSGA025461, BGIOSGA014267, BGIOSGA028377, BGIOSGA037088, BGIOSGA038137, BGIOSGA023041, BGIOSGA024138, BGIOSGA035011, BGIOSGA040595, BGIOSGA026654, BGIOSGA033788, BGIOSGA001369,
BGIOSGA027015, BGIOSGA017834, BGIOSGA025751, BGIOSGA024247, BGIOSGA005926, BGIOSGA001728, BGIOSGA014606, BGIOSGA012000, BGIOSGA026323, BGIOSGA037498, BGIOSGA000736, BGIOSGA014518, BGIOSGA004390, BGIOSGA033031, BGIOSGA028885, BGIOSGA031792, BGIOSGA026143, BGIOSGA036271, BGIOSGA014105, BGIOSGA035601, BGIOSGA035987, BGIOSGA029553, BGIOSGA003288, BGIOSGA030602, BGIOSGA018373,
BGIOSGA036027, BGIOSGA014706, BGIOSGA001297, BGIOSGA003121, BGIOSGA025082, BGIOSGA028143, BGIOSGA018666, BGIOSGA028854, BGIOSGA011673, BGIOSGA016789, BGIOSGA021023, BGIOSGA028442, BGIOSGA027490, BGIOSGA033906, BGIOSGA022352, BGIOSGA020772, BGIOSGA021639, BGIOSGA003530, BGIOSGA004882, BGIOSGA004926, BGIOSGA023020, BGIOSGA006198, BGIOSGA027573, BGIOSGA036067, BGIOSGA009992,
BGIOSGA034047, BGIOSGA010304, BGIOSGA000584, BGIOSGA025325, BGIOSGA008320, BGIOSGA025364, BGIOSGA020638, BGIOSGA003068, BGIOSGA009095, BGIOSGA018877, BGIOSGA003557, BGIOSGA030433, BGIOSGA034670, BGIOSGA013970, BGIOSGA019732, BGIOSGA028920, BGIOSGA010145, BGIOSGA021975, BGIOSGA010934, BGIOSGA036597, BGIOSGA018420, BGIOSGA015140, BGIOSGA013607, BGIOSGA012002, BGIOSGA009377,
BGIOSGA006328, BGIOSGA008965, BGIOSGA009304, BGIOSGA012292, BGIOSGA025845, BGIOSGA034454, BGIOSGA023591, BGIOSGA014447, BGIOSGA016328, BGIOSGA030782, BGIOSGA019947, BGIOSGA009136, BGIOSGA031670, BGIOSGA009561, BGIOSGA033035, BGIOSGA013541, BGIOSGA037365, BGIOSGA000346, BGIOSGA029500, BGIOSGA040179, BGIOSGA007817, BGIOSGA018688, BGIOSGA023605, BGIOSGA017671, BGIOSGA010980,
BGIOSGA029607, BGIOSGA040426, BGIOSGA023455, BGIOSGA027879, BGIOSGA017916, BGIOSGA039403, BGIOSGA030975, BGIOSGA009464, BGIOSGA038237, BGIOSGA024267, BGIOSGA010300, BGIOSGA003741, BGIOSGA022396, BGIOSGA033250, BGIOSGA020050, BGIOSGA001828, BGIOSGA038417, BGIOSGA033730, BGIOSGA029392, BGIOSGA034196, BGIOSGA034652, BGIOSGA008326, BGIOSGA026701, BGIOSGA037940, BGIOSGA013922,
BGIOSGA010706, BGIOSGA034794, BGIOSGA018454, BGIOSGA003359, BGIOSGA022306, BGIOSGA026750, BGIOSGA016224, BGIOSGA004179, BGIOSGA031699, BGIOSGA010698, BGIOSGA000039, BGIOSGA003748, BGIOSGA032522, BGIOSGA022019, BGIOSGA012194, BGIOSGA039442, BGIOSGA007151, BGIOSGA036729, BGIOSGA029381, BGIOSGA011900, BGIOSGA020882, BGIOSGA033858, BGIOSGA030099, BGIOSGA023498, BGIOSGA031856,
BGIOSGA011234, BGIOSGA028436, BGIOSGA029536, BGIOSGA037114, BGIOSGA021140, BGIOSGA014198, BGIOSGA025711, BGIOSGA030347, BGIOSGA021594, BGIOSGA037089, BGIOSGA023859, BGIOSGA021491, BGIOSGA005963, BGIOSGA015950, BGIOSGA036647, BGIOSGA020786, BGIOSGA025568, BGIOSGA026196, BGIOSGA013848, BGIOSGA007247, BGIOSGA030707, BGIOSGA036772, BGIOSGA011118, BGIOSGA009292, BGIOSGA023928,
BGIOSGA030070, BGIOSGA015711, BGIOSGA023657, BGIOSGA031695, BGIOSGA023444, BGIOSGA019421, BGIOSGA027601, BGIOSGA005057, BGIOSGA027898, BGIOSGA026019, BGIOSGA028630, BGIOSGA003261, BGIOSGA008579, BGIOSGA020596, BGIOSGA006982, BGIOSGA000719, BGIOSGA015628, BGIOSGA003425, BGIOSGA007161, BGIOSGA012437, BGIOSGA021046, BGIOSGA014211, BGIOSGA015956, BGIOSGA035872, BGIOSGA009405,
BGIOSGA027656, BGIOSGA017546, BGIOSGA020239, BGIOSGA012660, BGIOSGA027039, BGIOSGA003247, BGIOSGA030391, BGIOSGA019779, BGIOSGA003385, BGIOSGA023522, BGIOSGA025957, BGIOSGA035841, BGIOSGA001877, BGIOSGA011368, BGIOSGA034030, BGIOSGA012478, BGIOSGA010021, BGIOSGA002503, BGIOSGA020350, BGIOSGA024506, BGIOSGA035543, BGIOSGA031343, BGIOSGA002236, BGIOSGA019933, BGIOSGA036448,
BGIOSGA016867, BGIOSGA026009, BGIOSGA003498, BGIOSGA006357, BGIOSGA007070, BGIOSGA037501, BGIOSGA017582, BGIOSGA027273, BGIOSGA012986, BGIOSGA008365, BGIOSGA000615, BGIOSGA027565, BGIOSGA033888, BGIOSGA032873, BGIOSGA032499, BGIOSGA015978, BGIOSGA032979, BGIOSGA034068, BGIOSGA024635, BGIOSGA037577, BGIOSGA037125, BGIOSGA020029, BGIOSGA038220, BGIOSGA031409, BGIOSGA000845,
BGIOSGA027438, BGIOSGA026844, BGIOSGA032020, BGIOSGA004049, BGIOSGA013103, BGIOSGA027304, BGIOSGA038633, BGIOSGA031291, BGIOSGA000821, BGIOSGA006939, BGIOSGA036234, BGIOSGA016058, BGIOSGA029197, BGIOSGA025109, BGIOSGA013992, BGIOSGA022410, BGIOSGA038377, BGIOSGA017386, BGIOSGA003811, BGIOSGA004709, BGIOSGA014789, BGIOSGA028830, BGIOSGA029256, BGIOSGA011680, BGIOSGA006223,
BGIOSGA015012, BGIOSGA007534, BGIOSGA009894, BGIOSGA028617, BGIOSGA025356, BGIOSGA035869, BGIOSGA015007, BGIOSGA025842, BGIOSGA028498, BGIOSGA004894, BGIOSGA017886, BGIOSGA006715, BGIOSGA033466, BGIOSGA030238, BGIOSGA010047, BGIOSGA002099, BGIOSGA035691, BGIOSGA017377, BGIOSGA016844, BGIOSGA002266, BGIOSGA011224, BGIOSGA000781, BGIOSGA031527, BGIOSGA039366, BGIOSGA011712,
BGIOSGA038243, BGIOSGA027261, BGIOSGA000500, BGIOSGA010654, BGIOSGA024441, BGIOSGA021614, BGIOSGA003587, BGIOSGA037243, BGIOSGA017751, BGIOSGA026102, BGIOSGA011151, BGIOSGA031383, BGIOSGA029419, BGIOSGA030362, BGIOSGA013834, BGIOSGA034847, BGIOSGA033103, BGIOSGA027011, BGIOSGA007318, BGIOSGA017506, BGIOSGA005655, BGIOSGA019750, BGIOSGA017491, BGIOSGA002675, BGIOSGA020071,
BGIOSGA032966, BGIOSGA031448, BGIOSGA021779, BGIOSGA021761, BGIOSGA010340, BGIOSGA009242, BGIOSGA009172, BGIOSGA001956, BGIOSGA008886, BGIOSGA020836, BGIOSGA021757, BGIOSGA021717, BGIOSGA021365, BGIOSGA035618, BGIOSGA026164, BGIOSGA007853, BGIOSGA012925, BGIOSGA011250, BGIOSGA005092, BGIOSGA035935, BGIOSGA003024, BGIOSGA033124, BGIOSGA006660, BGIOSGA019628, BGIOSGA025811,
BGIOSGA024616, BGIOSGA023300, BGIOSGA006756, BGIOSGA036265, BGIOSGA032709, BGIOSGA040709, BGIOSGA004903, BGIOSGA035377, BGIOSGA029608, BGIOSGA025426, BGIOSGA021307, BGIOSGA014946, BGIOSGA006438, BGIOSGA024341, BGIOSGA035608, BGIOSGA032411, BGIOSGA002557, BGIOSGA010945, BGIOSGA013566, BGIOSGA001353, BGIOSGA007776, BGIOSGA021522, BGIOSGA004562, BGIOSGA031613, BGIOSGA032048,
BGIOSGA013988, BGIOSGA038127, BGIOSGA037896, BGIOSGA004080, BGIOSGA009470, BGIOSGA009527, BGIOSGA021884, BGIOSGA010943, BGIOSGA027691, BGIOSGA036356, BGIOSGA028036, BGIOSGA007664, BGIOSGA016189, BGIOSGA027614, BGIOSGA017166, BGIOSGA031894, BGIOSGA024140, BGIOSGA023865, BGIOSGA038373, BGIOSGA011982, BGIOSGA005058, BGIOSGA004161, BGIOSGA015973, BGIOSGA028963, BGIOSGA029699,
BGIOSGA013401, BGIOSGA027647, BGIOSGA037614, BGIOSGA002433, BGIOSGA025466, BGIOSGA017606, BGIOSGA027267, BGIOSGA006865, BGIOSGA018733, BGIOSGA017845, BGIOSGA020384, BGIOSGA033148, BGIOSGA017415, BGIOSGA029318, BGIOSGA009624, BGIOSGA032271, BGIOSGA012016, BGIOSGA009810, BGIOSGA000020, BGIOSGA003248, BGIOSGA020857, BGIOSGA040743, BGIOSGA034531, BGIOSGA024855, BGIOSGA027860,
BGIOSGA005789, BGIOSGA022842, BGIOSGA004969, BGIOSGA020881, BGIOSGA025455, BGIOSGA029039, BGIOSGA005988, BGIOSGA006261, BGIOSGA022988, BGIOSGA034584, BGIOSGA024207, BGIOSGA027765, BGIOSGA035837, BGIOSGA007087, BGIOSGA005288, BGIOSGA002508, BGIOSGA031320, BGIOSGA004789, BGIOSGA038397, BGIOSGA032921, BGIOSGA006732, BGIOSGA003920, BGIOSGA023450, BGIOSGA004743, BGIOSGA002799,
BGIOSGA009849, BGIOSGA029099, BGIOSGA020950, BGIOSGA020138, BGIOSGA009296, BGIOSGA011787, BGIOSGA015935, BGIOSGA025720, BGIOSGA007870, BGIOSGA018932, BGIOSGA023386, BGIOSGA039453, BGIOSGA022990, BGIOSGA027642, BGIOSGA005681, BGIOSGA028749, BGIOSGA028662, BGIOSGA033903, BGIOSGA015176, BGIOSGA019416, BGIOSGA023227, BGIOSGA005531, BGIOSGA003617, BGIOSGA010149, BGIOSGA040724,
BGIOSGA028281, BGIOSGA023011, BGIOSGA005802, BGIOSGA017278, BGIOSGA012419, BGIOSGA021044, BGIOSGA006496, BGIOSGA022554, BGIOSGA009739, BGIOSGA030858, BGIOSGA027343, BGIOSGA013904, BGIOSGA037983, BGIOSGA032386, BGIOSGA030669, BGIOSGA000866, BGIOSGA036424, BGIOSGA017518, BGIOSGA035327, BGIOSGA016471, BGIOSGA001473, BGIOSGA040680, BGIOSGA031942, BGIOSGA024863, BGIOSGA023267,
BGIOSGA037943, BGIOSGA027681, BGIOSGA015555, BGIOSGA025725, BGIOSGA002697, BGIOSGA034593, BGIOSGA017405, BGIOSGA019021, BGIOSGA001166, BGIOSGA024834, BGIOSGA018337, BGIOSGA024720, BGIOSGA035379, BGIOSGA007416, BGIOSGA016300, BGIOSGA040671, BGIOSGA004541, BGIOSGA008673, BGIOSGA010776, BGIOSGA034693, BGIOSGA030704, BGIOSGA003207, BGIOSGA001573, BGIOSGA000238, BGIOSGA036529,
BGIOSGA031662, BGIOSGA009872, BGIOSGA011713, BGIOSGA012511, BGIOSGA005314, BGIOSGA029927, BGIOSGA023941, BGIOSGA001191, BGIOSGA037175, BGIOSGA005691, BGIOSGA016561, BGIOSGA000531, BGIOSGA008005, BGIOSGA027252, BGIOSGA032498, BGIOSGA034437, BGIOSGA038750, BGIOSGA000722, BGIOSGA024526, BGIOSGA017784, BGIOSGA023764, BGIOSGA016699, BGIOSGA027144, BGIOSGA005410, BGIOSGA030236,
BGIOSGA009730, BGIOSGA030643, BGIOSGA001159, BGIOSGA017628, BGIOSGA015836, BGIOSGA026098, BGIOSGA031606, BGIOSGA002641, BGIOSGA032573, BGIOSGA007539, BGIOSGA003791, BGIOSGA012615, BGIOSGA007392, BGIOSGA023042, BGIOSGA022343, BGIOSGA019203, BGIOSGA034269, BGIOSGA007830, BGIOSGA024003, BGIOSGA040586, BGIOSGA026354, BGIOSGA006285, BGIOSGA026681, BGIOSGA029113, BGIOSGA035754

Regulon: BGIOSGA002846 targets
